Organism: Catonella morbi ATCC 51271. Proteins placed by automatic annotation (unreviewed entries).

Sub-pathway: glycine from L-serine
Step 1 of 1: glycine hydroxymethyltransferase (EC 2.1.2.1). Genes: glyA (GCWU0000282_000700, V2ZBP7)
  (6R)-5,10-methylene-5,6,7,8-tetrahydrofolate + glycine + H2O = (6S)-5,6,7,8-tetrahydrofolate + L-serine [RHEA:15481]

Pathway: glycine biosynthesis (amino-acid biosynthesis) in Catonella morbi ATCC 51271.
